A KEGG organism pathway
Organism: Ligilactobacillus saerimneri (Prokaryotes > Bacteria > Bacilli > Ligilactobacillus)
Derived from the reference map by orthology, which does not show that the pathway is active here.

## Reactions
  D-Glucose 1-phosphate => UDP-glucose. UTP + D-Glucose 1-phosphate <=> Diphosphate + UDP-glucose (R00289, EC 2.7.7.9). Catalysed by UTP--glucose-1-phosphate uridylyltransferase: galU (GTO87_06610).
  D-Glucose 1-phosphate <=> D-Glucose 6-phosphate (R08639, EC 5.4.2.2). Catalysed by phosphoglucomutase: GTO87_02020.
  D-Glucose => D-Glucose 6-phosphate. ATP + D-Glucose <=> ADP + D-Glucose 6-phosphate (R00299, EC 2.7.1.2). Catalysed by glucokinase: GTO87_03785.
  D-Glucose 6-phosphate <=> D-Fructose 6-phosphate (R00771, EC 5.3.1.9). Catalysed by glucose-6-phosphate isomerase: GTO87_02305.
  alpha,alpha-Trehalose => alpha,alpha'-Trehalose 6-phosphate. alpha,alpha-Trehalose + Protein N(pi)-phospho-L-histidine <=> alpha,alpha'-Trehalose 6-phosphate + Protein histidine (R02780, EC 2.7.1.201). Catalysed by sugar PTS system EIIA component: GTO87_08440.
  Starch <=> Dextrin + Maltose (R02112, EC 3.2.1.133). Catalysed by cyclomaltodextrinase / maltogenic alpha-amylase / neopullulanase: GTO87_00510.
  Maltose => D-Glucose. Maltose + H2O <=> 2 D-Glucose (R00028, EC 3.2.1.20). Catalysed by alpha-glucosidase: GTO87_08055.
  Maltose => Maltose 6'-phosphate. Protein N(pi)-phospho-L-histidine + Maltose <=> Protein histidine + Maltose 6'-phosphate (R04111, EC 2.7.1.208). Catalysed by sugar PTS system EIIA component: GTO87_08440.
  Dextrin => D-Glucose. Dextrin + H2O <=> D-Glucose + Dextrin (R01791, EC 3.2.1.10). Catalysed by oligo-1,6-glucosidase: GTO87_07790.
  Cyclomaltodextrin => Maltodextrin. Cyclomaltodextrin + H2O <=> Maltodextrin (R03122, EC 3.2.1.54). Catalysed by cyclomaltodextrinase / maltogenic alpha-amylase / neopullulanase: GTO87_00510.
  Maltodextrin => Maltose. Maltodextrin + H2O <=> Maltose (R11262, EC 3.2.1.133). Catalysed by cyclomaltodextrinase / maltogenic alpha-amylase / neopullulanase: GTO87_00510.
  Sucrose => D-Glucose + D-Fructose. Sucrose + H2O <=> D-Fructose + D-Glucose (R00801, EC 3.2.1.10, 3.2.1.20, 3.2.1.26). Catalysed by oligo-1,6-glucosidase: GTO87_07790; alpha-glucosidase: GTO87_08055; beta-fructofuranosidase: GTO87_00105.
  D-Fructose => D-Fructose 6-phosphate. ATP + D-Fructose <=> ADP + D-Fructose 6-phosphate (R00760, EC 2.7.1.4). Catalysed by fructokinase: GTO87_08355.
  Sucrose => Sucrose 6-phosphate. Sucrose + Protein N(pi)-phospho-L-histidine <=> Sucrose 6-phosphate + Protein histidine (R00811, EC 2.7.1.211). Catalysed by sucrose PTS system EIIBCA or EIIBC component: GTO87_00110.
  Sucrose 6-phosphate => D-Fructose + D-Glucose 6-phosphate. Sucrose 6-phosphate + H2O <=> D-Fructose + D-Glucose 6-phosphate (R03921, EC 3.2.1.26). Catalysed by beta-fructofuranosidase: GTO87_00105.
  Isomaltose => D-Glucose. Isomaltose + H2O <=> alpha-D-Glucose + D-Glucose (R01718, EC 3.2.1.10). Catalysed by oligo-1,6-glucosidase: GTO87_07790.

The pathway described above: Starch and sucrose metabolism - Ligilactobacillus saerimneri
KEGG pathway lsw00500
Class: Metabolism > Carbohydrate metabolism
